Prephenate biosynthesis in Daedalea quercina L-15889

Class: Metabolic intermediate biosynthesis. Proteins placed by automatic annotation (unreviewed entries).

Sub-pathway: prephenate from chorismate
Step 1 of 1: chorismate mutase (EC 5.4.99.5). Genes: DAEQUDRAFT_721173 (A0A165TNV6)
  chorismate = prephenate [RHEA:13897]
